Organism: Piromyces finnis. Proteins placed by automatic annotation (unreviewed entries).

Other members. Genes: BCR36DRAFT_371106 (A0A1Y1V6Q3)

Pathway: protoporphyrin-IX biosynthesis (porphyrin-containing compound metabolism) in Piromyces finnis.
